Dimethylallyl diphosphate biosynthesis in Alistipes shahii WAL 8301

Class: Isoprenoid biosynthesis. Proteins placed by automatic annotation (unreviewed entries).

Sub-pathway: dimethylallyl diphosphate from (2E)-4-hydroxy-3-methylbutenyl diphosphate
Step 1 of 1: 4-hydroxy-3-methylbut-2-enyl diphosphate reductase (EC 1.17.7.4). Genes: ispH (AL1_14870, D4ILV7)
  isopentenyl diphosphate + 2 oxidized [2Fe-2S]-[ferredoxin] + H2O = (2E)-4-hydroxy-3-methylbut-2-enyl diphosphate + 2 reduced [2Fe-2S]-[ferredoxin] + 2 H(+) [RHEA:24488]
  dimethylallyl diphosphate + 2 oxidized [2Fe-2S]-[ferredoxin] + H2O = (2E)-4-hydroxy-3-methylbut-2-enyl diphosphate + 2 reduced [2Fe-2S]-[ferredoxin] + 2 H(+) [RHEA:24825]
